A KEGG organism pathway
Organism: Boseongicola sp. MH-Pat-all_autometa_1-3 (Prokaryotes > Bacteria > Alphaproteobacteria > Boseongicola)
The steps and any description are KEGG's general ones. This genome's genes are matched to them by orthology.
Only part of this genome's gene assignments is listed here.

## Genes
ribA (GKR98_09405): GTP cyclohydrolase II [K01497; EC 3.5.4.25]
GKR98_04930: 3-deoxy-7-phosphoheptulonate synthase class II [K01626; EC 2.5.1.54]
GKR98_17705: ATP-binding cassette domain-containing protein [K01996]
GKR98_17695: branched-chain amino acid ABC transporter permease [K01998]
GKR98_08015: ABC transporter substrate-binding protein [K01999]
GKR98_10900: ABC transporter substrate-binding protein [K02035]
potA (GKR98_05530): putative spermidine/putrescine transport system ATP-binding protein [K02052]
secA (GKR98_15010): preprotein translocase subunit SecA [K03070; EC 7.4.2.8]
secB (GKR98_14705): preprotein translocase subunit SecB [K03071]
secE (GKR98_15615): preprotein translocase subunit SecE [K03073]
secG (GKR98_01995): preprotein translocase subunit SecG [K03075]
secY (GKR98_00620): preprotein translocase subunit SecY [K03076]
ftsY (GKR98_16795): fused signal recognition particle receptor [K03110]
yajC (GKR98_03935): preprotein translocase subunit YajC [K03210]
yidC (GKR98_00705): YidC/Oxa1 family membrane protein insertase [K03217]
hfq (GKR98_04625): host factor-I protein [K03666]
oppD (GKR98_01385): oligopeptide transport system ATP-binding protein [K10823, K15583]
GKR98_16485: cyclic nucleotide-binding domain-containing protein [K10914]
ribD (GKR98_03210): diaminohydroxyphosphoribosylaminopyrimidine deaminase / 5-amino-6-(5-phosphoribosylamino)uracil reductase [K11752; EC 3.5.4.26, 1.1.1.193]

Name of this pathway: Quorum sensing - Boseongicola sp. MH-Pat-all_autometa_1-3
KEGG pathway bosg02024
Class: Cellular Processes > Cellular community - prokaryotes

Quorum sensing (QS) is a regulatory system that allows bacteria to share information about cell density and adjust gene expression accordingly. All QS bacteria produce and release chemical signal molecules called autoinducers (AIs) that increase in concentration as a function of cell density. The most commonly studied AIs belong to one of the following three categories: acylated homoserine lactones, also referred to as AI-1, used by Gram-negative bacteria; peptide signals, used by Gram-positive bacteria; and AI-2, used by both Gram-negative and Gram-positive bacteria. QS can be divided into at least 4 steps: production of AIs by the bacterial cell; release of AIs, either actively or passively, into the surrounding environment; recognition of AIs by specific receptors; and leading to changes in gene regulation once they exceed a threshold concentration. The processes controlled by QS include virulence, competence, conjugation, antibiotic production, motility, sporulation, and biofilm formation.
